Pathway: DNA replication - Thermotoga maritima MSB8
KEGG pathway tmi03030
Organism: Thermotoga maritima MSB8 (Prokaryotes > Bacteria > Thermotogota > Thermotoga)
Derived from the reference map by orthology, which does not show that the pathway is active here.
Class: Genetic Information Processing > Replication and repair

A complex network of interacting proteins and enzymes is required for DNA replication. Generally, DNA replication follows a multistep enzymatic pathway. At the DNA replication fork, a DNA helicase (DnaB or MCM complex) precedes the DNA synthetic machinery and unwinds the duplex parental DNA in cooperation with the SSB or RPA. On the leading strand, replication occurs continuously in a 5 to 3 direction, whereas on the lagging strand, DNA replication occurs discontinuously by synthesis and joining of short Okazaki fragments. In prokaryotes, the leading strand replication apparatus consists of a DNA polymerase (pol III core), a sliding clamp (beta), and a clamp loader (gamma delta complex). The DNA primase (DnaG) is needed to form RNA primers. Normally, during replication of the lagging-strand DNA template, an RNA primer is removed either by an RNase H or by the 5 to 3 exonuclease activity of DNA pol I, and the DNA ligase joins the Okazaki fragments. In eukaryotes, three DNA polymerases (alpha, delta, and epsilon) have been identified. DNA primase forms a permanent complex with DNA polymerase alpha. PCNA and RFC function as a clamp and a clamp loader. FEN 1 and RNase H1 remove the RNA from the Okazaki fragments and DNA ligase I joins the DNA.

## Genes
THEMA_02190: DNA polymerase III subunit epsilon [K02342; EC 2.7.7.7]
THEMA_02385: DNA polymerase III subunit alpha [K02337; EC 2.7.7.7]
THEMA_01790: DNA polymerase III [K03763; EC 2.7.7.7]
THEMA_00795: DNA polymerase III subunit gamma [K02343; EC 2.7.7.7]
THEMA_01235: DNA polymerase III subunit gamma/tau [K02343; EC 2.7.7.7]
THEMA_03870: DNA polymerase III subunit delta [K02340; EC 2.7.7.7]
THEMA_03415: DNA polymerase III subunit beta [K02338; EC 2.7.7.7]
THEMA_05555: replicative DNA helicase [K02314; EC 5.6.2.3]
THEMA_07055: DNA primase [K02316; EC 2.7.7.101]
THEMA_01645: single-stranded DNA-binding protein [K03111]
THEMA_00060: ribonuclease HII [K03470; EC 3.1.26.4]
THEMA_06150: DNA-directed DNA polymerase I [K02335; EC 2.7.7.7]
THEMA_04305: NAD-dependent DNA ligase LigA [K01972; EC 6.5.1.2]
